One subsystem of EMBL GEMs Congregibacter litoralis KT71, a genome-scale metabolic model of Congregibacter litoralis KT71: 19 reactions and 24 genes.
The model file names no subsystems; reactions are grouped by the subsystem or pathway that their identifiers have in BiGG, VMH, KEGG or MetaCyc, so a group may be only a fragment of its pathway.

- D-Erythrose 4-phosphate + H2O + Phosphoenolpyruvate -> 2-Dehydro-3-deoxy-D-arabino-heptonate 7-phosphate + Phosphate in the cytosol. 3-deoxy-D-arabino-heptulosonate 7-phosphate synthetase (EC 2.5.1.54), encoded by WP_008293564.1 or WP_008295547.1 or WP_008295904.1.
- 2-Dehydro-3-deoxy-D-arabino-heptonate 7-phosphate -> 3-Dehydroquinate + Phosphate in the cytosol. 3-dehydroquinate synthase (EC 4.2.3.4), encoded by WP_008293156.1.
- 3-Dehydroquinate -> 3-Dehydroshikimate + H2O in the cytosol. 3-dehydroquinate dehydratase, irreversible (EC 4.2.1.10), encoded by WP_023659911.1.
- 3-Dehydroshikimate + H+ + NADPH <-> NADP+ + Shikimate in the cytosol. Shikimate dehydrogenase (EC 1.1.1.282), encoded by WP_008293347.1.
- ATP + Shikimate -> ADP + H+ + Shikimate 5-phosphate in the cytosol. Shikimate kinase (EC 2.7.1.71), encoded by WP_008293115.1 or WP_008293157.1.
- Phosphoenolpyruvate + Shikimate 5-phosphate <-> 5-O-(1-Carboxyvinyl)-3-phosphoshikimate + Phosphate in the cytosol. 3-phosphoshikimate 1-carboxyvinyltransferase (EC 2.5.1.19), no gene assigned.
- 5-O-(1-Carboxyvinyl)-3-phosphoshikimate -> Chorismate + Phosphate in the cytosol. Chorismate synthase (EC 4.2.3.5), encoded by WP_023659507.1.
- Chorismate + L-Glutamine -> Anthranilate + L-Glutamate + H+ + Pyruvate in the cytosol. Anthranilate synthase (EC 4.1.3.27), encoded by WP_008293230.1 or (WP_008292829.1 and WP_008292830.1).
- Anthranilate + 5-Phospho-alpha-D-ribose 1-diphosphate -> Diphosphate + N-(5-Phospho-D-ribosyl)anthranilate in the cytosol. Anthranilate phosphoribosyltransferase (EC 2.4.2.18), encoded by WP_008292827.1.
- N-(5-Phospho-D-ribosyl)anthranilate -> 1-(2-Carboxyphenylamino)-1-deoxy-D-ribulose 5-phosphate in the cytosol. Phosphoribosylanthranilate isomerase (irreversible) (EC 5.3.1.24), encoded by WP_023659599.1.
- 1-(2-Carboxyphenylamino)-1-deoxy-D-ribulose 5-phosphate + H+ -> C'-(3-Indolyl)-glycerol 3-phosphate + CO2 + H2O in the cytosol. Indole-3-glycerol-phosphate synthase (EC 4.1.1.48), encoded by WP_008292826.1.
- C'-(3-Indolyl)-glycerol 3-phosphate + L-Serine -> Glyceraldehyde 3-phosphate + H2O + L-Tryptophan in the cytosol. Tryptophan synthase (indoleglycerol phosphate) (EC 4.2.1.20), encoded by WP_008295389.1 and WP_008295390.1.
- C'-(3-Indolyl)-glycerol 3-phosphate -> Glyceraldehyde 3-phosphate + Indole in the cytosol. Tryptophan synthase (indoleglycerol phosphate) (EC 4.2.1.20), encoded by WP_008295390.1.
- Indole + L-Serine -> H2O + L-Tryptophan in the cytosol. Tryptophan synthase (indole) (EC 4.2.1.20), encoded by WP_008295389.1.
- 2-Oxoglutarate + L-Phenylalanine <-> L-Glutamate + Phenylpyruvate in the cytosol. Phenylalanine transaminase (EC 2.6.1.9), encoded by WP_008292638.1 or WP_008293304.1 or WP_008294687.1 or WP_008295000.1 or WP_008295284.1 or WP_023660273.1.
- 2-Oxoglutarate + L-Tyrosine <-> 3-(4-Hydroxyphenyl)pyruvate + L-Glutamate in the cytosol. Tyrosine transaminase (EC 2.6.1.1, 2.6.1.5, 2.6.1.57), encoded by WP_008292638.1 or WP_008294687.1 or WP_008295000.1 or WP_008295284.1 or WP_023660273.1.
- CoA + Phenylpyruvate + Ferredoxin (oxidized form 4:2) <-> CO2 + H+ + Phenylacetyl-CoA + Ferredoxin (reduced form 4:2) in the cytosol. Indolepyruvate ferredoxin oxidoreductase (phenylpyvurate), no gene assigned.
- Chorismate -> Prephenate in the cytosol. Chorismate mutase (EC 5.4.99.5), encoded by WP_040363310.1.
- H+ + Prephenate -> CO2 + H2O + Phenylpyruvate in the cytosol. Prephenate dehydratase (EC 4.2.1.91), encoded by WP_040363310.1.

Subsystem: Tyrosine, Tryptophan, and Phenylalanine Metabolism